UMP biosynthesis via salvage pathway in Rhinolophus ferrumequinum

Class: Pyrimidine metabolism. Proteins placed by automatic annotation (unreviewed entries).

Sub-pathway: UMP from uridine
Step 1 of 1: uridine/cytidine kinase (EC 2.7.1.48). Genes: UCKL1 (A0A671F0F2), UCK2 (A0A671FKN0)
  uridine + ATP = UMP + ADP + H(+) [RHEA:16825]
  cytidine + ATP = CMP + ADP + H(+) [RHEA:24674]
Step 1 of 1: uridine/cytidine kinase (EC 2.7.1.48). Genes: UCKL1 (A0A671EV70), UCK1 (A0A671EVD6)
  cytidine + ATP = CMP + ADP + H(+) [RHEA:24674]
  uridine + ATP = UMP + ADP + H(+) [RHEA:16825]

Sub-pathway: uracil from uridine (phosphorylase route)
Step 1 of 1: uridine phosphorylase (EC 2.4.2.3); pyrimidine-nucleoside phosphorylase (EC 2.4.2.2). Genes: UPP2 (A0A671DS76), UPP1 (A0A671F064)
  uridine + phosphate = alpha-D-ribose 1-phosphate + uracil [RHEA:24388]
Step 1 of 1: uridine phosphorylase (EC 2.4.2.3); pyrimidine-nucleoside phosphorylase (EC 2.4.2.2). Genes: UPP2 (A0A671DK41)
  uridine + phosphate = alpha-D-ribose 1-phosphate + uracil [RHEA:24388]
  2'-deoxyuridine + phosphate = 2-deoxy-alpha-D-ribose 1-phosphate + uracil [RHEA:22824]
